Lignin biosynthesis in Citrus sinensis

Organism: Citrus sinensis. PlantSEED functional roles with their genes and reactions; genes were assigned by protein similarity to curated Arabidopsis enzymes.

Phenylalanine ammonia-lyase (EC 4.3.1.24)
  genes: orange1.1g004955m, orange1.1g016039m, orange1.1g005031m, orange1.1g037382m
  L-Phenylalanine <=> NH3 + (E)-Cinnamate
  L-Tyrosine => NH3 + 4-Coumarate
Trans-cinnamate 4-monooxygenase (EC 1.14.13.11)
  genes: orange1.1g021610m, orange1.1g012770m
  NADPH + O2 + H+ + (E)-Cinnamate => H2O + NADP + 4-Coumarate
4-coumarate--CoA ligase (EC 6.2.1.12)
  genes: orange1.1g042783m, orange1.1g009077m, orange1.1g038977m, orange1.1g032813m
  ATP + CoA + Ferulate <=> PPi + AMP + Feruloyl-CoA
  ATP + CoA + Caffeate <=> PPi + AMP + Caffeoyl-CoA
  ATP + CoA + 4-Coumarate <=> PPi + AMP + 4-Coumaroyl-CoA
  ATP + CoA + (E)-Cinnamate <=> PPi + AMP + Cinnamoyl-CoA
Chalcone synthase (EC 2.3.1.74)
  genes: orange1.1g016111m, orange1.1g016081m, orange1.1g044410m, orange1.1g036844m, orange1.1g047978m, orange1.1g016094m, orange1.1g016330m
  3 H+ + 3 Malonyl-CoA + 4-Coumaroyl-CoA => 4 CoA + 3 CO2 + Isosalipurpol
5-O-(4-coumaroyl)-D-quinate/shikimate 3'-hydroxylase (EC 1.14.13.36)
  genes: orange1.1g036917m, orange1.1g020970m, orange1.1g010704m
  NADPH + O2 + H+ + 4-Coumarate => H2O + NADP + Caffeate
  NADPH + O2 + H+ + p-Coumaroyl quinic acid => H2O + NADP + Chlorogenate
  NADPH + O2 + H+ + 4-Coumaroylshikimate => H2O + NADP + caffeoylshikimate
Caffeoyl-CoA O-methyltransferase (EC 2.1.1.104)
  genes: orange1.1g025824m, orange1.1g044836m, orange1.1g029536m, orange1.1g026547m, orange1.1g042171m, orange1.1g026457m
  S-Adenosyl-L-methionine + Caffeoyl-CoA <=> S-Adenosyl-homocysteine + H+ + Feruloyl-CoA
Tyramine N-feruloyltransferase (EC 2.3.1.110)
  genes: orange1.1g026503m
  Feruloyl-CoA + Tyramine <=> CoA + H+ + N-Feruloyltyramine
Extradiol ring-cleavage dioxygenase [caffealdehyde, other] (EC 1.13.-.-)
  genes: orange1.1g025580m, orange1.1g042295m, orange1.1g024528m
  O2 + L-Dopa => H+ + 4-(L-Alanin-3-yl)-2-hydroxy-cis,cis-muconate 6-semialdehyde
Flavonoid 3'-monooxygenase (EC 1.14.13.21)
  genes: orange1.1g048184m, orange1.1g036473m, orange1.1g048667m, orange1.1g036271m, orange1.1g042286m, orange1.1g010172m, orange1.1g015436m, orange1.1g010365m, orange1.1g010625m, orange1.1g038648m, orange1.1g047593m, orange1.1g043529m, orange1.1g010388m, orange1.1g020877m, orange1.1g038070m
  NADPH + O2 + H+ + Naringenin => H2O + NADP + Eriodictyol
  NADPH + O2 + H+ + Naringenin => H2O + NADP + Eriodictyol
Cinnamyl alcohol dehydrogenase/reductase (EC 1.1.1.195)
  genes: orange1.1g019199m, orange1.1g018158m, orange1.1g018246m, orange1.1g018382m, orange1.1g027664m, orange1.1g018094m
  NADP + Coniferol <=> NADPH + H+ + Ferulaldehyde
  NADPH + H+ + p-Coumaraldehyde <=> NADP + p-Coumaryl alcohol
  NADPH + H+ + Sinapaldehyde <=> NADP + Sinapyl alcohol
Cinnamoyl-CoA reductase (EC 1.2.1.44)
  genes: orange1.1g026418m, orange1.1g029282m
  NADPH + H+ + 4-Coumaroyl-CoA <=> NADP + CoA + p-Coumaraldehyde
  NADP + CoA + Ferulaldehyde <=> NADPH + H+ + Feruloyl-CoA
Coniferyl-alcohol and sinapyl-alcohol glucosyltransferase (EC 2.4.1.111)
  genes: orange1.1g011099m, orange1.1g011608m, orange1.1g041419m, orange1.1g043859m
  UDP-glucose + Dihydroconiferyl alcohol => UDP + H+ + dihydroconiferyl alcohol glucoside
  UDP-glucose + Sinapaldehyde => UDP + H+ + sinapaldehyde glucoside
  UDP-glucose + Ferulaldehyde => UDP + H+ + coniferaldehyde glucoside
  UDP-glucose + Sinapyl alcohol => UDP + H+ + Syringin
  UDP-glucose + Coniferol => UDP + H+ + Coniferin
Shikimate O-hydroxycinnamoyltransferase (EC 2.3.1.133)
  genes: orange1.1g031989m
  Quinate + Caffeoyl-CoA <=> CoA + Chlorogenate
  4-Coumaroyl-CoA + Shikimate <=> CoA + 4-Coumaroylshikimate
  CoA + caffeoylshikimate <=> Caffeoyl-CoA + Shikimate
  CoA + p-Coumaroyl quinic acid => 4-Coumaroyl-CoA + Quinate
Peroxidase (EC 1.11.1.7)
  genes: orange1.1g019972m, orange1.1g020951m, orange1.1g020635m, orange1.1g019278m, orange1.1g021118m, orange1.1g021430m, orange1.1g020883m, orange1.1g046044m, orange1.1g043984m, orange1.1g042518m, orange1.1g048203m, orange1.1g024722m, orange1.1g048664m, orange1.1g020619m, orange1.1g017040m, orange1.1g043653m, orange1.1g020511m, orange1.1g041705m, orange1.1g026183m, orange1.1g045530m, orange1.1g037303m, orange1.1g020615m, orange1.1g039303m, orange1.1g037153m, orange1.1g020966m, orange1.1g021171m, orange1.1g040977m, orange1.1g041339m, orange1.1g020451m, orange1.1g021592m, orange1.1g020149m, orange1.1g041695m, orange1.1g019629m, orange1.1g039585m, orange1.1g020449m, orange1.1g037048m, orange1.1g018871m, orange1.1g047796m, orange1.1g021112m, orange1.1g041231m, orange1.1g018873m, orange1.1g039981m, orange1.1g018847m, orange1.1g018811m, orange1.1g019976m, orange1.1g018796m, orange1.1g045752m, orange1.1g020050m, orange1.1g038520m, orange1.1g019585m, orange1.1g040171m, orange1.1g043363m, orange1.1g019638m
  H2O2 + Phenolic-Donors <=> 2 H2O + 2 Phenoxyl-rad-of-phenolic-donors
Ferulate-5-hydroxylase (EC 1.14.13.-)
  genes: orange1.1g009497m, orange1.1g010226m
  NADPH + O2 + H+ + Ferulaldehyde => H2O + NADP + 5-Hydroxyconiferaldehyde
  NADPH + O2 + H+ + Ferulate => H2O + NADP + 5-Hydroxyferulate

Class: Cell wall

MetaCyc pathways covered: coniferin metabolism; free phenylpropanoid acid biosynthesis; phenylpropanoid biosynthesis; monolignol glucosides biosynthesis